Coenzyme A biosynthesis in Phreatobacter aquaticus

Class: Cofactor biosynthesis. Proteins placed by automatic annotation (unreviewed entries).

Sub-pathway: CoA from (R)-pantothenate
Step 1 of 5: pantothenate kinase (EC 2.7.1.33). Genes: coaA (E8L99_06185, A0A4D7QJ62)
  (R)-pantothenate + ATP = (R)-4'-phosphopantothenate + ADP + H(+) [RHEA:16373]
Step 3 of 5: phosphopantothenoylcysteine decarboxylase (EC 4.1.1.36); phosphopantothenate--cysteine ligase (CTP) (EC 6.3.2.5). Genes: coaBC (E8L99_08035, A0A4D7QK74)
  N-[(R)-4-phosphopantothenoyl]-L-cysteine + H(+) = (R)-4'-phosphopantetheine + CO2 [RHEA:16793]
  (R)-4'-phosphopantothenate + L-cysteine + CTP = N-[(R)-4-phosphopantothenoyl]-L-cysteine + CMP + diphosphate + H(+) [RHEA:19397]
Step 4 of 5: pantetheine-phosphate adenylyltransferase (EC 2.7.7.3). Genes: coaD (E8L99_16975, A0A4D7QP07)
  (R)-4'-phosphopantetheine + ATP + H(+) = 3'-dephospho-CoA + diphosphate [RHEA:19801]
Step 5 of 5: dephospho-CoA kinase (EC 2.7.1.24). Genes: coaE (E8L99_05600, A0A4D7QHH6)
  3'-dephospho-CoA + ATP = ADP + CoA + H(+) [RHEA:18245]
